One subsystem of Gut microbiome atlas model msp_0456, a genome-scale metabolic model of unclassified Gemmiger (metagenomic species pangenome msp_0456): 14 reactions.
The model file names no subsystems; reactions are grouped by the subsystem or pathway that their identifiers have in BiGG, VMH, KEGG or MetaCyc, so a group may be only a fragment of its pathway.

1. Acetyl-CoA:acetyl-CoA C-acetyltransferase, EC 2.3.1.9, 2.3.1.16
   CoA + 3-Oxohexanoyl-CoA -> Acetyl-CoA + Butyryl-CoA  (cytosol)

2. Octanoyl-CoA:acetyl-CoA C-acyltransferase, EC 2.3.1.16
   CoA + 3-Oxodecanoyl-CoA -> Acetyl-CoA + Octanoyl-CoA  (cytosol)

3. myristoyl-CoA:acetylCoA C-myristoyltransferase, EC 2.3.1.16, 2.3.1.155
   CoA + 3-Oxopalmitoyl-CoA -> Acetyl-CoA + Myristoyl-CoA  (cytosol)

4. (S)-3-Hydroxydodecanoyl-CoA hydro-lyase, EC 4.2.1.17, 4.2.1.74
   (S)-3-Hydroxydodecanoyl-CoA <-> H2O + (2E)-Dodecenoyl-CoA  (cytosol)

5. (S)-3-Hydroxyhexadecanoyl-CoA hydro-lyase, EC 4.2.1.17, 4.2.1.74
   (S)-3-Hydroxyhexadecanoyl-CoA <-> H2O + (2E)-Hexadecenoyl-CoA  (cytosol)

6. (S)-3-Hydroxytetradecanoyl-CoA hydro-lyase, EC 4.2.1.17, 4.2.1.74
   (S)-3-Hydroxytetradecanoyl-CoA <-> H2O + (2E)-Tetradecenoyl-CoA  (cytosol)

7. Decanoyl-CoA:acetyl-CoA C-acyltransferase, EC 2.3.1.16
   CoA + 3-Oxododecanoyl-CoA -> Acetyl-CoA + Decanoyl-CoA  (cytosol)

8. (S)-Hydroxydecanoyl-CoA hydro-lyase, EC 4.2.1.17, 4.2.1.74
   (S)-Hydroxydecanoyl-CoA <-> H2O + (2E)-Decenoyl-CoA  (cytosol)

9. (S)-Hydroxyoctanoyl-CoA hydro-lyase, EC 4.2.1.17, 4.2.1.74
   (S)-Hydroxyoctanoyl-CoA <-> H2O + (2E)-Octenoyl-CoA  (cytosol)

10. Hexanoyl-CoA:acetyl-CoA C-acyltransferase, EC 2.3.1.16
   CoA + 3-Oxooctanoyl-CoA -> Acetyl-CoA + Hexanoyl-CoA  (cytosol)

11. (S)-Hydroxyhexanoyl-CoA hydro-lyase, EC 4.2.1.17, 4.2.1.74
   (S)-Hydroxyhexanoyl-CoA <-> H2O + (2E)-Hexenoyl-CoA  (cytosol)

12. (3R)-3-Hydroxyacyl-CoA:NADP+ oxidoreductase, EC 1.1.1.36
   NADPH + H+ + 3-Oxoacyl-CoA -> NADP + (R)-3-Hydroxyacyl-CoA  (cytosol)

13. (3S)-3-Hydroxyacyl-CoA hydro-lyase, EC 4.2.1.17, 4.2.1.74
   (S)-3-Hydroxyacyl-CoA <-> H2O + trans-2-Enoyl-CoA  (cytosol)

14. Lauroyl-CoA:acetyl-CoA C-acyltransferase, EC 2.3.1.16
   CoA + 3-Oxotetradecanoyl-CoA -> Acetyl-CoA + Lauroyl-CoA  (cytosol)

Subsystem: Fatty acid elongation